SETSIP: predicted functional interactions
Reactome functional interaction network. Organism: Homo sapiens.

- SETSIP has a predicted functional interaction (classifier score) with NR2C2 (0.91).